Phosphonate and phosphinate metabolism - Brucepastera parasyntrophica
KEGG pathway bpaa00440
Organism: Brucepastera parasyntrophica (Prokaryotes > Bacteria > Spirochaetota > Brucepastera)
Derived from the reference map by orthology, which does not show that the pathway is active here.
Class: Metabolism > Metabolism of other amino acids

Natural products containing carbon-phosphorous bonds, so-called C-P compounds, are derivatives of phosphonate and phosphinate with substitution of alkyl group for hydrogen of phosphorus-hydrogen bonds. C-P compounds have been found in many organisms, but only protists and bacteria, mostly Actinobacteria, have biosynthetic capacity. A common reaction in the biosynthetic pathway is C-P bond forming reaction from phosphoenolpyruvate (PEP) to phosphonopyruvate (PnPy) catalyzed by PEP phosphomutase. 2-Aminoethylphosphonate (AEP) is the most abundant C-P compound in the natural world. AEP derivatives include phosphonoprotein, phosphonoglycan, and phosphonolipid. Other known C-P compounds are bioactive substances used in medicine (antibiotics) and agriculture (herbicide) such as fosfomycin, FR-33289, rhizocticin, and bialaphos.

Reactions
- Phosphoenolpyruvate <=> 3-Phosphonopyruvate (R00661, EC 5.4.2.9). Catalysed by phosphoenolpyruvate phosphomutase / 2-hydroxyethylphosphonate cytidylyltransferase: aepX (K7I13_01580).
- alpha-D-Ribose 1,2-cyclic phosphate 5-phosphate => D-Ribose 1,5-bisphosphate. alpha-D-Ribose 1,2-cyclic phosphate 5-phosphate + H2O <=> D-Ribose 1,5-bisphosphate (R10205, EC 3.1.4.55). Catalysed by phosphoribosyl 1,2-cyclic phosphate phosphodiesterase: K7I13_06035.
